# Photosynthesis > photophosphorylation > cyclic electron flow > PGR5-PGRL1 complex > component PGR5

Organism: Phyllostachys edulis
Source: MapMan bin assignment (PLAZA 5.0)

Genes assigned to this bin (2):
- PH02Gene39089
- PH02Gene47991

Identifier: 1.1.6.1.1
Parent bin: Photosynthesis > photophosphorylation > cyclic electron flow > PGR5-PGRL1 complex
